A KEGG organism pathway
Organism: Chlamydomonas reinhardtii (Eukaryotes > Plants > Green algae > Chlorophyceae)
Genes are placed on KEGG's reference pathway by orthology. The organism may not use every step.
Only part of this genome's gene assignments is listed here.

[Reactions]
- (Glc)3 (GlcNAc)2 (Man)9 (PP-Dol)1 + Protein asparagine => Dolichyl diphosphate + (Glc)3 (GlcNAc)2 (Man)9 (Asn)1. Protein asparagine + G00008 <=> Dolichyl diphosphate + G00009 (R05976, EC 2.4.99.18). Catalysed by dolichyl-diphosphooligosaccharide---protein glycosyltransferase: CHLRE_07g330100v5, CHLRE_09g387245v5; dolichyl-diphosphooligosaccharide---protein glycosyltransferase subunit 1 (ribophorin I): CHLRE_12g523300v5; dolichyl-diphosphooligosaccharide---protein glycosyltransferase subunit 2 (ribophorin II): CHLRE_08g368450v5; dolichyl-diphosphooligosaccharide---protein glycosyltransferase subunit DAD1/OST2: CHLRE_02g108400v5; dolichyl-diphosphooligosaccharide---protein glycosyltransferase subunit DDOST/WBP1: CHLRE_14g614100v5; dolichyl-diphosphooligosaccharide---protein glycosyltransferase subunit MAGT1/TUSC3: CHLRE_16g675602v5; oligosaccharyltransferase complex subunit OSTC: CHLRE_12g528150v5.
- (GlcNAc)2 (Man)9 (Asn)1 => (GlcNAc)2 (Man)8 (Asn)1. H2O + G00011 <=> D-Mannose + G10694 (R06722, EC 3.2.1.209). Catalysed by endoplasmic reticulum Man9GlcNAc2 1,2-alpha-mannosidase: CHLRE_07g336600v5.
- (GlcNAc)4 (Man)3 (Asn)1 => (GlcNAc)4 (Man)3 (Xyl)1 (Asn)1. UDP-D-xylose + G00015 <=> UDP + G00179 (R06016, EC 2.4.2.38). Catalysed by glycoprotein 2-beta-D-xylosyltransferase: CHLRE_09g391282v5.
- UDP-N-acetyl-D-glucosamine + N-Acetyl-D-glucosaminyldiphosphodolichol <=> UDP + N,N'-Chitobiosyldiphosphodolichol (R05970, EC 2.4.1.141). Catalysed by beta-1,4-N-acetylglucosaminyltransferase: CHLRE_13g585850v5; beta-1,4-N-acetylglucosaminyltransferase: CHLRE_16g669950v5.
- GDP-D-mannose + N,N'-Chitobiosyldiphosphodolichol <=> GDP + G00003 (R05972, EC 2.4.1.142). Catalysed by beta-1,4-mannosyltransferase: CHLRE_12g516550v5.
- GDP-D-mannose + G00003 <=> GDP + G00004 (R05973, EC 2.4.1.132). Catalysed by alpha-1,3/alpha-1,6-mannosyltransferase: CHLRE_02g095147v5.
- G00005 + GDP-D-mannose <=> G10526 + GDP (R06127, EC 2.4.1.131). Catalysed by alpha-1,2-mannosyltransferase: CHLRE_01g058521v5.
- G10526 + GDP-D-mannose <=> G00006 + GDP (R06128, EC 2.4.1.131). Catalysed by alpha-1,2-mannosyltransferase: CHLRE_01g058521v5.
- GDP-D-mannose + G00004 <=> GDP + G00005 (R06238, EC 2.4.1.257). Catalysed by alpha-1,3/alpha-1,6-mannosyltransferase: CHLRE_02g095147v5.

Name of this pathway: Various types of N-glycan biosynthesis - Chlamydomonas reinhardtii
KEGG pathway cre00513
Class: Metabolism > Glycan biosynthesis and metabolism

[Modules complete in this genome]
- N-glycosylation by oligosaccharyltransferase (M00072)
